TCA cycle in Endozoicomonas montiporae CL 33
Subsystem of EMBL GEMs Endozoicomonas montiporae CL 33, a genome-scale metabolic model of Endozoicomonas montiporae CL 33. It holds 3 reactions and 5 genes.
The model file names no subsystems; reactions are grouped by the subsystem or pathway that their identifiers have in BiGG, VMH, KEGG or MetaCyc, so a group may be only a fragment of its pathway.

1. Pyruvate carboxylase (PC), EC 6.4.1.1
   ATP + Bicarbonate + Pyruvate -> ADP + H+ + Oxaloacetate + Phosphate  (cytosol)
   Genes: WP_051790731.1 or WP_082212375.1 or (WP_051790731.1 and WP_082212375.1)

2. Pyruvate dehydrogenase (dihydrolipoamide dehydrogenase) reversible (PDHcr), EC 1.8.1.4
   NAD+ + Dihydrolipoamide -> H+ + NADH + Lipoamide  (cytosol)
   Genes: WP_034875372.1 or WP_034877774.1

3. Oxoglutarate dehydrogenase (lipoamide) (AKGDa), EC 1.2.4.2
   2-Oxoglutarate + H+ + Lipoamide <-> CO2 + S Succinyldihydrolipoamide  (cytosol)
   Genes: WP_034874201.1

Genes: WP_034874201.1, WP_051790731.1, WP_082212375.1, WP_034875372.1, WP_034877774.1